L-lysine degradation via saccharopine pathway in Mystacornis crossleyi

Class: Amino-acid degradation. Proteins placed by automatic annotation (unreviewed entries).

Sub-pathway: glutaryl-CoA from L-lysine
Step 1 of 6: saccharopine dehydrogenase (NAD(+), L-glutamate-forming) (EC 1.5.1.9); saccharopine dehydrogenase (NADP(+), L-lysine-forming) (EC 1.5.1.8). Genes: Aass (MYSCRO_R08024, A0A7L2S270)
  L-saccharopine + NAD(+) + H2O = (S)-2-amino-6-oxohexanoate + L-glutamate + NADH + H(+) [RHEA:24520]
  L-saccharopine + NADP(+) + H2O = L-lysine + 2-oxoglutarate + NADPH + H(+) [RHEA:19373]

Not placed at a step:
Other members. Genes: Dlst (MYSCRO_R09263, A0A7L2SA13)
